Organism: Manihot esculenta
Source: MapMan bin assignment (MapMan store resource 540)

Regulatory protein (2):
- LOC110600341 (transcription factor SPEECHLESS)
- LOC110618176 (transcription factor SPEECHLESS)

Polarity scaffold protein (2):
- LOC110617900 (protein BREAKING OF ASYMMETRY IN THE STOMATAL LINEAGE)
- LOC110631055 (protein BREAKING OF ASYMMETRY IN THE STOMATAL LINEAGE)

Plasma membrane-to-nucleus signalling factor (6):
manes.15g187000, LOC110605014, LOC110613218, LOC110627202, LOC110603045, LOC110612104

Regulatory protein phosphatase (3):
LOC110613048, LOC110615608, LOC110625727

Regulatory protein kinase (1):
- LOC110615112 (serine/threonine-protein kinase D6PKL1)

Polarity scaffold protein (3):
manes.05g197100, LOC110602830, LOC110603090

MapMan bin: Cell division > asymmetric cell division
Identifier: 13.8
Parent bin: Cell division
Child terms with annotated genes: Cell division > asymmetric cell division > regulatory protein (SPCH) (2); Cell division > asymmetric cell division > polarity scaffold protein (BASL) (2); Cell division > asymmetric cell division > plasma membrane-to-nucleus signalling factor (BRX) (6); Cell division > asymmetric cell division > regulatory protein phosphatase (BSL) (3); Cell division > asymmetric cell division > regulatory protein kinase (PAX) (1); Cell division > asymmetric cell division > polarity scaffold protein (POLAR) (3)
